Vibrio natriegens PWH3a
=======================

Carbohydrate-active enzymes of this genome, by CAZy family (locus or protein name [GenBank protein]).
Taxonomy ID: 691
Lineage: cellular organisms; Bacteria; Pseudomonadati; Pseudomonadota; Gammaproteobacteria; Vibrionales; Vibrionaceae; Vibrio; Vibrio harveyi group
Glycoside Hydrolases (GH) in 47 proteins; GlycosylTransferases (GT) in 25 proteins; Polysaccharide Lyases (PL) in 9 proteins; Carbohydrate Esterases (CE) in 3 proteins; Carbohydrate-Binding Modules (CBM) in 14 proteins

GH1
  OFO16_22740 [UYI49188.1]
  OFO16_19730 [UYI50217.1]
  OFO16_04970 [UYI48026.1]
  OFO16_19740 [UYI50219.1]
GH3
  OFO16_08380 [UYI45885.1]
  OFO16_22810 [UYI49202.1]
  OFO16_18115 [UYI49919.1]
  OFO16_23085 [UYI49255.1]
  OFO16_02570 (NagZ) [UYI47606.1]
GH4
  OFO16_19895 [UYI50234.1]
GH8
  OFO16_05685 (BcsZ) [UYI48160.1]
GH9
  OFO16_12025 [UYI46557.1]
GH13
  OFO16_21785 [UYI49022.1]
  OFO16_21710 [UYI49007.1]
  OFO16_00035 [UYI47136.1]
  OFO16_03545 (TreC) [UYI47784.1]
  OFO16_23070 [UYI49252.1]
GH16
  OFO16_22795 [UYI49199.1]
GH18+CBM5
  OFO16_21005 [UYI48877.1]
GH19
  OFO16_16185 [UYI49561.1]
GH20
  OFO16_12035 [UYI46559.1]
GH23
  OFO16_22610 [UYI49164.1]
  OFO16_02595 (SltY) [UYI47611.1]
  OFO16_12775 (MltC) [UYI46688.1]
  OFO16_02620 [UYI47616.1]
  OFO16_03315 (MltF) [UYI47738.1]
GH23+CBM50+CBM50+CBM50
  OFO16_11155 [UYI46394.1]
GH32
  OFO16_06655 [UYI48337.1]
GH36
  OFO16_23795 [UYI49387.1]
  OFO16_08830 [UYI45971.1]
  OFO16_06105 [UYI48233.1]
GH38
  OFO16_08805 (MngB) [UYI45966.1]
GH43
  OFO16_21415 [UYI48954.1]
GH73
  OFO16_03970 (FlgJ) [UYI47843.1]
GH77
  OFO16_21770 (MalQ) [UYI49019.1]
GH94
  OFO16_12040 [UYI46560.1]
GH102
  OFO16_11510 (MltA) [UYI46463.1]
GH103
  OFO16_04395 [UYI47925.1]
GH149
  OFO16_22785 [UYI49197.1]
GHnc
  OFO16_12300 [UYI46610.1]
  OFO16_09790 (MltG) [UYI46145.1]
  OFO16_03580 [UYI47791.1]
GT1
  OFO16_01635 [UYI47428.1]
GT2
  OFO16_01080 [UYI47320.1]
  OFO16_05675 (BcsA) [UYI48158.1]
  OFO16_01040 [UYI47313.1]
  OFO16_09635 [UYI46116.1]
GT4
  OFO16_01030 [UYI47311.1]
  OFO16_00845 [UYI48538.1]
  OFO16_00860 [UYI47282.1]
  OFO16_22420 [UYI49129.1]
  OFO16_01045 [UYI47314.1]
  OFO16_22405 [UYI49126.1]
GT5
  OFO16_05375 (GlgA) [UYI48104.1]
GT9
  OFO16_00935 (WaaF) [UYI47294.1]
  OFO16_00850 [UYI47280.1]
GT19
  OFO16_11200 (LpxB) [UYI46403.1]
GT28
  OFO16_02185 (MurG) [UYI47534.1]
GT30
  OFO16_00930 (WaaA) [UYI47293.1]
GT35
  OFO16_21765 [UYI49018.1]
GT51
  OFO16_13705 [UYI46839.1]
  OFO16_21780 (MtgA) [UYI49021.1]
  OFO16_12105 (MrcB) [UYI46573.1]
  OFO16_18600 (MrcB) [UYI50008.1]
GT56
  OFO16_00915 [UYI47290.1]
GT119
  OFO16_03585 (RodA) [UYI47792.1]
  OFO16_02180 (FtsW) [UYI47533.1]
PL7
  OFO16_19005 [UYI50082.1]
  OFO16_19030 [UYI50297.1]
PL7+PL7
  OFO16_18995 [UYI50080.1]
PL8
  OFO16_10460 [UYI46267.1]
PL15
  OFO16_18935 [UYI50069.1]
  OFO16_18865 [UYI50055.1]
PL17
  OFO16_18920 [UYI50066.1]
  OFO16_18925 [UYI50067.1]
CE4
  OFO16_07065 (PuuE) [UYI48413.1]
CE9
  OFO16_04165 (NagA) [UYI47882.1]
CE11
  OFO16_02210 (LpxC) [UYI47538.1]
CBM5+GH18+CBM5
  OFO16_16440 [UYI49609.1]
CBM32+PL7
  OFO16_19015 [UYI50084.1]
CBM34+GH13
  OFO16_09925 (MalZ) [UYI46171.1]
CBM41+CBM48+GH13
  OFO16_21715 (PulA) [UYI49008.1]
CBM48+GH13
  OFO16_21690 (GlgX) [UYI49003.1]
  OFO16_21775 (GlgB) [UYI49020.1]
CBM50
  OFO16_15190 [UYI47071.1]
  OFO16_12435 [UYI46627.1]
CBM50+CBM50+CBM50
  OFO16_14010 [UYI46897.1]
CBM69
  OFO16_21705 [UYI49006.1]
CBM96
  OFO16_10450 (fragment) [UYI46265.1]